Proline degradation in Abyssogena phaseoliformis symbiont OG214

Genome GCF_016592595.1 (Gammaproteobacteria); 1 of 2 orthologous groups present.

- AdhE, Succinate-semialdehyde dehydrogenase (COG1012; EC 1.2.1.16): CVPH_RS05200 (WP_201340691.1, 460 aa)
  (1) succinate semialdehyde + NADP(+) + H2O = succinate + NADPH + 2 H(+). (2) succinate semialdehyde + NAD(+) + H2O = succinate + NADH + 2 H(+)
Not found in this genome: PutA (COG0506)
